Organism: Candidatus Symbiobacter mobilis CR, genome GCF_000477435.1 (Betaproteobacteria); 2 of 8 orthologous groups of one pathway present.

- UbiE, Ubiquinone/menaquinone biosynthesis C-methylase UbiE/MenG (COG2226): CENROD_RS00185 (WP_022771006.1, 207 aa), CENROD_RS00880 (WP_022771165.1, 243 aa), CENROD_RS03110 (WP_022771630.1, 252 aa), CENROD_RS04880 (WP_022771999.1, 262 aa), CENROD_RS07235 (WP_022773576.1, 279 aa), CENROD_RS09505 (WP_022775261.1, 195 aa), CENROD_RS10520 (WP_022775973.1, 229 aa)
- BirA2, Biotin-protein ligase (COG0340; EC 6.3.4.15): CENROD_RS07065 (WP_022773439.1, 274 aa)
  biotin + L-lysyl-[protein] + ATP = N(6)-biotinyl-L-lysyl-[protein] + AMP + diphosphate + H(+)
Not found in this genome: CypX (COG2124), BioW (COG1424), BioF (COG0156), BioA (COG0161), BioD (COG0132), BioB (COG0502)

Pathway or system: Biotin biosynthesis.
